EMBL GEMs Zunongwangia profunda SM A87 SMA 87: NAD Metabolism
Organism: Zunongwangia profunda SM A87 SMA 87
6 reactions and 8 genes.
The model file names no subsystems; reactions are grouped by the subsystem or pathway that their identifiers have in BiGG, VMH, KEGG or MetaCyc, so a group may be only a fragment of its pathway.

- ATP + Deamino-NAD+ + L-Glutamine + H2O -> AMP + L-Glutamate + H+ + NAD+ + Diphosphate in the cytosol. Nicotinate-mononucleotide adenylyltransferase (EC 6.3.5.1), encoded by WP_013070883.1 or WP_013073213.1.
- H2O + NMN -> Phosphate + N Ribosylnicotinamide C11H15N2O5 in the cytosol. Nicotinamide ribonucleotide phosphohydrolase (EC 3.1.3.5), encoded by WP_009779534.1 or WP_009779537.1 or WP_013070163.1 or WP_013072663.1.
- Phosphate + N Ribosylnicotinamide C11H15N2O5 <-> H+ + Nicotinamide + Alpha-D-Ribose 1-phosphate in the cytosol. Purine nucleoside phosphorylase (EC 2.4.2.1), encoded by WP_013072119.1 or WP_013073572.1.
- H+ + Nicotinate + Alpha-D-Ribose 1-phosphate -> Phosphate + Nicotinate D-ribonucleoside in the cytosol. Nucleotide phosphatase (EC 2.4.2.1), encoded by WP_013073572.1.
- ATP + Nicotinate D-ribonucleoside -> ADP + H+ + Nicotinate D-ribonucleotide in the cytosol. Nicotinate D-ribonucleotide synthase (ATP) (EC 2.7.1.173), encoded by WP_009779534.1 or WP_009779537.1 or WP_013072663.1.
- H2O + Nicotinate D-ribonucleotide -> Phosphate + Nicotinate D-ribonucleoside in the cytosol. 5'-nucleotidase (EC 3.1.3.5), encoded by WP_013070163.1 or WP_013072663.1.

Genes: WP_013070883.1, WP_013073213.1, WP_009779534.1, WP_009779537.1, WP_013072663.1, WP_013070163.1, WP_013073572.1, WP_013072119.1